Organism: Spinacia oleracea
Source: PlantRegMap
Method: promoter scan with the factor's binding motif, no further support

Genes with the motif in their promoter (554):
Sp_150440_qycf, Sp_106070_azsn, Sp_061840_ngam, Sp_208391z13892, Sp_047550_aazf, Sp_181320_uqrf, Sp_154841z6158, Sp_203360_nmyr, Sp_156360_eozj, Sp_108170_qwce, Sp_088401z3125, Sp_084880_gymx, Sp_059370_qgrm, Sp_180170_rpek, Sp_005331z199, Sp_121470_xfyh, Sp_209231z15928, Sp_011870_pdpw, Sp_213480_rdow, Sp_019350_rznt, Sp_046440_tcfx, Sp_178880_fyki, Sp_208981z15537, Sp_069750_onwf, Sp_209011z15559,
Sp_109270_mrrq, Sp_049770_geqm, Sp_003680_etra, Sp_007170_wwxe, Sp_208441z14007, Sp_048700_pato, Sp_169960_pamq, Sp_209021z15594, Sp_129720_yhsh, Sp_032060_cxsd, Sp_117430_fgtx, Sp_058681z2126, Sp_022990_uqrr, Sp_213590_gckk, Sp_146500_swhr, Sp_209841z16631, Sp_129420_mqcj, Sp_090990_asmn, Sp_055170_djnm, Sp_207890_eidr, Sp_183640_jots, Sp_058800_keoh, Sp_164170_ctmr, Sp_043920_wjhs, Sp_151110_ewyx,
Sp_146171z5676, Sp_018530_cias, Sp_208491z14139, Sp_100141z3619, Sp_017150_hgpw, Sp_209351z16169, Sp_162540_gcze, Sp_005410_rwui, Sp_006470_jpou, Sp_073550_czdq, Sp_202741z11235, Sp_083330_ntpq, Sp_148190_jwty, Sp_024610_ayxg, Sp_158021z6429, Sp_210281z16912, Sp_079620_nrmn, Sp_193680_mpwm, Sp_147690_khzk, Sp_007810_wwfm, Sp_014410_zogg, Sp_095150_dupf, Sp_122320_wifm, Sp_117811z4482, Sp_104340_fmow,
Sp_004560_jwqj, Sp_195261z10188, Sp_064960_mipu, Sp_208071z12833, Sp_048750_oise, Sp_005140_fsrk, Sp_124511z4715, Sp_121460_jegf, Sp_175640_homi, Sp_205550_yngr, Sp_102450_gius, Sp_017600_tpoq, Sp_115300_giwn, Sp_047280_oyje, Sp_195761z10303, Sp_092961z3320, Sp_094500_mmgf, Sp_172370_mrwj, Sp_147050_rjhg, Sp_050030_copd, Sp_117030_wmaw, Sp_214740_kqeg, Sp_129840_zhmt, Sp_213300_aacy, Sp_091930_uham,
Sp_104921z3801, Sp_071861z2505, Sp_122770_mfco, Sp_038700_ugto, Sp_190800_xmxo, Sp_015090_ftde, Sp_006010_whox, Sp_079241z2749, Sp_208171z12985, Sp_198690_hpyw, Sp_208201z13178, Sp_012940_ezsp, Sp_067180_yuqe, Sp_044820_ygfu, Sp_017870_ceny, Sp_035670_czfw, Sp_157000_eocg, Sp_064840_chzu, Sp_209921z16678, Sp_080700_zefd, Sp_114460_ezda, Sp_209061z15665, Sp_092060_ukro, Sp_038360_zrjt, Sp_106620_cpuy,
Sp_009980_wghz, Sp_208351z13755, Sp_185760_mddw, Sp_071820_awat, Sp_089330_hrmk, Sp_011700_iasr, Sp_008220_ifuz, Sp_019360_wfou, Sp_174801z7922, Sp_059490_xxdd, Sp_055330_dwsk, Sp_155120_grta, Sp_167760_xauk, Sp_024631z962, Sp_087000_usri, Sp_162220_zdtr, Sp_061580_ewoa, Sp_119870_ogtc, Sp_198850_gnii, Sp_142400_umrj, Sp_142210_htyz, Sp_012930_wqok, Sp_122570_sqqx, Sp_028970_ndmo, Sp_023121z907,
Sp_064950_ufaw, Sp_141060_ucci, Sp_132870_jmnw, Sp_208571z14367, Sp_148470_ccye, Sp_063400_qmxz, Sp_129031z4908, Sp_055020_skro, Sp_198381z10659, Sp_169730_ifci, Sp_195060_nykh, Sp_043470_udmr, Sp_040900_eikf, Sp_025330_ystf, Sp_095050_pozp, Sp_058070_tthp, Sp_059050_frdp, Sp_162500_aeaf, Sp_009280_wdsd, Sp_078030_wunc, Sp_037390_sctc, Sp_008360_mwyy, Sp_184020_fcrg, Sp_185330_iwwx, Sp_003800_wscm,
Sp_111570_ayfh, Sp_033890_cjds, Sp_030740_ahme, Sp_053470_agdp, Sp_135500_rokk, Sp_035910_jynh, Sp_111070_gdwh, Sp_023380_jnpe, Sp_157480_eiyp, Sp_205151z11896, Sp_125800_kzws, Sp_005331z198, Sp_126590_gogi, Sp_098551z3550, Sp_198520_zeex, Sp_203390_qypi, Sp_098681z3560, Sp_074550_dpkg, Sp_099171z3578, Sp_085820_zuqu, Sp_002621z87, Sp_060071z2162, Sp_087580_aiir, Sp_174021z7829, Sp_135170_juxw,
Sp_014210_qdow, Sp_208781z15000, Sp_159200_hqts, Sp_000420_rxsx, Sp_196400_wumz, Sp_132850_swmq, Sp_109200_wufd, Sp_206241z12036, Sp_121580_rcnp, Sp_093611z3350, Sp_051190_rgtw, Sp_027260_zmei, Sp_183600_kprw, Sp_026760_fiic, Sp_132050_gwqs, Sp_136870_qmpt, Sp_070010_mfrd, Sp_182161z8522, Sp_125381z4744, Sp_170940_pdxw, Sp_017340_nfeo, Sp_074600_kfje, Sp_078930_dixg, Sp_197820_xrwa, Sp_066490_dujg,
Sp_197411z10501, Sp_133440_aeew, Sp_084260_xjud, Sp_131460_xhnt, Sp_176730_hypy, Sp_190870_wsei, Sp_164611z6989, Sp_027930_jori, Sp_102961z3733, Sp_065210_zdrs, Sp_111870_nmjf, Sp_060530_sxdk, Sp_083800_cota, Sp_084020_wpsx, Sp_099340_ijoz, Sp_100141z3618, Sp_159080_hpfh, Sp_041920_cjyq, Sp_213320_urpk, Sp_100250_weix, Sp_122440_oajd, Sp_208611z14619, Sp_059260_juop, Sp_209561z16316, Sp_210001z16747,
Sp_095020_zchh, Sp_167940_eyqg, Sp_094430_hjkw, Sp_058810_wkha, Sp_003420_xguk, Sp_208181z13003, Sp_152941z6035, Sp_019610_fotx, Sp_205930_asns, Sp_022390_zxmx, Sp_189990_udht, Sp_171080_nmqu, Sp_094090_guao, Sp_012740_nzqy, Sp_061470_dwxh, Sp_026050_uhpz, Sp_094450_sncr, Sp_126610_yyfw, Sp_160320_mtxu, Sp_096520_defz, Sp_018850_yehr, Sp_056551z2035, Sp_197411z10487, Sp_109210_iaqp, Sp_077020_wgsx,
Sp_211351z17469, Sp_038420_gdau, Sp_092330_xcuy, Sp_166110_meny, Sp_069140_xtjr, Sp_198340_focw, Sp_121841z4624, Sp_031611z1161, Sp_011200_tqii, Sp_098350_opus, Sp_209450_xqfw, Sp_076270_kzyq, Sp_040741z1516, Sp_100690_uwqt, Sp_160410_sunf, Sp_208781z14906, Sp_024920_sgfq, Sp_152671z6022, Sp_208140_znrg, Sp_205310_ypjz, Sp_003010_imwt, Sp_097090_dsws, Sp_001340_gcdp, Sp_023030_jcto, Sp_013011z632,
Sp_077430_dcna, Sp_183611z8717, Sp_040570_hxzp, Sp_049490_ncdr, Sp_149411z5867, Sp_212291z17898, Sp_061620_cwyu, Sp_151150_kxyd, Sp_196481z10373, Sp_144500_pget, Sp_199410_irgg, Sp_208231z13422, Sp_116420_qnkp, Sp_065110_csuj, Sp_175570_eauo, Sp_052810_jqxn, Sp_087340_djmx, Sp_181700_zpcp, Sp_209210_mthe, Sp_096880_deqe, Sp_124530_zaya, Sp_128380_aadq, Sp_179790_koyn, Sp_102500_ntna, Sp_189721z9437,
Sp_147840_assj, Sp_208781z15056, Sp_103541z3753, Sp_002610_wxzy, Sp_134380_jpoz, Sp_192840_npmu, Sp_102440_fsfr, Sp_149240_kndi, Sp_202210_yanm, Sp_204490_efzo, Sp_201360_tsxf, Sp_017750_eapk, Sp_124990_sqjh, Sp_141040_qmwp, Sp_060260_sgjh, Sp_176110_hose, Sp_140560_xdpg, Sp_165470_drmw, Sp_065840_ujuf, Sp_004440_ujpm, Sp_114511z4348, Sp_070720_nzjr, Sp_055991z2020, Sp_187120_hqmf, Sp_163911z6837,
Sp_010660_fyio, Sp_006490_jnci, Sp_193880_exxy, Sp_117361z4466, Sp_209401z16225, Sp_212551z18000, Sp_077800_eskm, Sp_044100_fpmp, Sp_140760_sruj, Sp_106020_gccs, Sp_119890_qext, Sp_053890_rrpy, Sp_202921z11398, Sp_117600_uffo, Sp_212561z18012, Sp_055970_ythd, Sp_126980_yqyc, Sp_179800_izar, Sp_075360_rgfm, Sp_173101z7763, Sp_054720_cxke, Sp_028050_hqff, Sp_017290_gcpc, Sp_156790_ghtq, Sp_059990_fjik,
Sp_090010_ggcx, Sp_171680_cguw, Sp_005240_emgd, Sp_192320_khqw, Sp_078230_domy, Sp_139330_ndfj, Sp_096770_zgfo, Sp_188230_utzu, Sp_078070_wzgq, Sp_181720_jhsc, Sp_062400_rdxo, Sp_126870_rqyz, Sp_209631z16442, Sp_101720_amwt, Sp_208181z13016, Sp_193430_xucf, Sp_091841z3251, Sp_123430_incz, Sp_175231z7962, Sp_110140_raje, Sp_192710_qtnn, Sp_169070_sgxt, Sp_134721z5142, Sp_008440_uxaj, Sp_212021z17808,
Sp_133470_sach, Sp_178041z8124, Sp_120561z4590, Sp_208571z14368, Sp_089950_cwtw, Sp_154590_xhgw, Sp_119980_wtgf, Sp_048660_qyxd, Sp_037360_khsw, Sp_203260_guye, Sp_090040_dffx, Sp_005341z262, Sp_027030_uzdj, Sp_168400_uwjq, Sp_162310_pxun, Sp_051730_xugc, Sp_210131z16806, Sp_130080_ronh, Sp_007530_rwpn, Sp_048040_kear, Sp_001981z74, Sp_106861z3866, Sp_006970_ufdg, Sp_129940_rjyp, Sp_034560_pihh,
Sp_084220_yxac, Sp_157830_zgfa, Sp_212561z18007, Sp_079720_cxkm, Sp_074761z2603, Sp_150510_uagx, Sp_067730_kgsx, Sp_114371z4335, Sp_021580_rmds, Sp_015080_tepo, Sp_173920_hcxt, Sp_208571z14362, Sp_021970_onws, Sp_061210_ojgo, Sp_031370_gqqu, Sp_000150_xqdo, Sp_023181z915, Sp_124260_sdwe, Sp_020280_hqdp, Sp_066880_ofay, Sp_070350_siyh, Sp_164050_jmpr, Sp_048570_mgha, Sp_108910_xgxp, Sp_152080_fohz,
Sp_052830_dptr, Sp_073740_jrcp, Sp_163091z6739, Sp_021491z879, Sp_166260_yaki, Sp_204310_synh, Sp_109730_spkj, Sp_009421z501, Sp_032250_jfau, Sp_208280_ytsj, Sp_179020_rswi, Sp_081710_ciaf, Sp_153860_owfe, Sp_159320_cxoq, Sp_066740_srto, Sp_137250_nntk, Sp_021321z869, Sp_133870_dwxa, Sp_136380_asgk, Sp_118010_dhfn, Sp_143310_xark, Sp_208181z13015, Sp_034920_hsit, Sp_209000_huaw, Sp_143860_tttw,
Sp_043460_ship, Sp_158010_keog, Sp_128630_mwiw, Sp_024700_azmj, Sp_208851z15281, Sp_149231z5857, Sp_076790_nnep, Sp_087560_yiuf, Sp_079270_oipz, Sp_099390_xjck, Sp_011350_afhe, Sp_149890_kpam, Sp_163600_zwxs, Sp_214011z18253, Sp_119310_shnn, Sp_208071z12811, Sp_000020_nftc, Sp_209231z15934, Sp_132280_cdhh, Sp_145050_snci, Sp_035680_ggpu, Sp_039020_guqe, Sp_208391z13823, Sp_208181z13060, Sp_056010_rhgf,
Sp_023121z909, Sp_163840_npcm, Sp_023121z908, Sp_097290_cgnx, Sp_153940_jkmf, Sp_147790_iofi, Sp_209261z16020, Sp_048050_yhrh, Sp_179910_mkik, Sp_020270_txgj, Sp_054180_sjxk, Sp_090430_rhtn, Sp_149930_upms, Sp_093811z3358, Sp_045060_nfpy, Sp_091190_qhaq, Sp_159350_fmrp, Sp_034340_heai, Sp_049510_mmiq, Sp_061460_ctqy, Sp_195860_qrxp, Sp_027130_ogme, Sp_208591z14526, Sp_198661z10683, Sp_186890_haoc,
Sp_130570_rqgk, Sp_148271z5779, Sp_074560_mfgj, Sp_018390_jspf, Sp_113770_orfu, Sp_019120_kdqo, Sp_192770_nmfi, Sp_011540_epwz, Sp_209041z15641, Sp_211391z17509, Sp_187370_zdum, Sp_056610_yffq, Sp_029690_xhqm, Sp_186730_cuop, Sp_046740_fsze, Sp_086400_qcdh, Sp_190571z9670, Sp_124580_ciwe, Sp_010881z562, Sp_174021z7830, Sp_060120_dzqn, Sp_138560_ymxx, Sp_075210_mcum, Sp_189131z9360, Sp_034600_ojtf,
Sp_208341z13719, Sp_166240_sfrz, Sp_087330_itzy, Sp_077120_xqhw

Regulon: Sp_128970_nfkt targets
